One subsystem of EMBL GEMs Xenorhabdus nematophila AN6 1, a genome-scale metabolic model of Xenorhabdus nematophila AN6 1: 9 reactions and 9 genes.
The model file names no subsystems; reactions are grouped by the subsystem or pathway that their identifiers have in BiGG, VMH, KEGG or MetaCyc, so a group may be only a fragment of its pathway.

- Glycolaldehyde + H2O + NAD+ → Glycolate + 2 H+ + NADH in the cytosol. Glycolaldehyde dehydrogenase (EC 1.2.1.21), no gene assigned.
- 5-Formyltetrahydrofolate + H+ → H2O + 5,10-Methenyltetrahydrofolate in the cytosol. Aminomethyltransferase (EC 2.1.2.10), encoded by WP_010845520.1.
- H2O + 5,10-Methenyltetrahydrofolate ⇌ 10-Formyltetrahydrofolate + H+ in the cytosol. Methenyltetrahydrofolate cyclohydrolase (EC 3.5.4.9), encoded by WP_010847199.1.
- 10-Formyltetrahydrofolate + H2O → Formate + H+ + 5,6,7,8-Tetrahydrofolate in the cytosol. Formyltetrahydrofolate deformylase (EC 3.5.1.10), encoded by WP_010846038.1.
- Glycine + NAD+ + 5,6,7,8-Tetrahydrofolate → CO2 + 5,10-Methylenetetrahydrofolate + NADH + Ammonium in the cytosol. Glycine Cleavage System (EC 2.1.2.10), encoded by WP_010845511.1 and WP_013183659.1 and WP_013183661.1 and WP_038219728.1.
- 5,10-Methylenetetrahydrofolate + NADP+ ⇌ 5,10-Methenyltetrahydrofolate + NADPH in the cytosol. Methylenetetrahydrofolate dehydrogenase (NADP) (EC 1.5.1.5), encoded by WP_010847199.1.
- H2O + 5,10-Methenyltetrahydrofolate → 5-Formyltetrahydrofolate + H+ in the cytosol. Tetrahydrofolate aminomethyltransferase (EC 2.1.2.10), encoded by WP_013184950.1.
- 2 H+ + 5,10-Methylenetetrahydrofolate + NADH → 5-Methyltetrahydrofolate + NAD+ in the cytosol. 5,10-methylenetetrahydrofolate reductase (NADH) (EC 1.5.1.20), encoded by WP_013183202.1.
- H+ + 5,10-Methylenetetrahydrofolate + NADH → 5-Methyltetrahydrofolate + NAD+ in the cytosol. 5,10-methylenetetrahydrofolate reductase (NADH) (EC 1.5.1.20), encoded by WP_013183202.1.

Subsystem: Folate Metabolism